Organism: Mogibacterium kristiansenii. Proteins placed by automatic annotation (unreviewed entries).

Sub-pathway: (S)-tetrahydrodipicolinate from L-aspartate
Step 1 of 4: aspartate kinase (EC 2.7.2.4). Genes: FYJ65_06095 (A0A6N7XLT7)
  L-aspartate + ATP = 4-phospho-L-aspartate + ADP [RHEA:23776]
Step 2 of 4: aspartate-semialdehyde dehydrogenase (EC 1.2.1.11). Genes: asd (FYJ65_06090, A0A6N7XI17)
  L-aspartate 4-semialdehyde + phosphate + NADP(+) = 4-phospho-L-aspartate + NADPH + H(+) [RHEA:24284]
Step 4 of 4: 4-hydroxy-tetrahydrodipicolinate reductase (EC 1.17.1.8). Genes: dapB (FYJ65_04460, A0A6N7X507)
  (S)-2,3,4,5-tetrahydrodipicolinate + NADP(+) + H2O = (2S,4S)-4-hydroxy-2,3,4,5-tetrahydrodipicolinate + NADPH + H(+) [RHEA:35331]
  (S)-2,3,4,5-tetrahydrodipicolinate + NAD(+) + H2O = (2S,4S)-4-hydroxy-2,3,4,5-tetrahydrodipicolinate + NADH + H(+) [RHEA:35323]

Sub-pathway: DL-2,6-diaminopimelate from LL-2,6-diaminopimelate
Step 1 of 1: diaminopimelate epimerase (EC 5.1.1.7). Genes: carB (FYJ65_03205, A0A6N7XK98)
  (2S,6S)-2,6-diaminopimelate = meso-2,6-diaminopimelate [RHEA:15393]

Not placed at a step:
Member: homoserine O-acetyltransferase (EC 2.3.1.31). Genes: metA (FYJ65_04520, A0A6N7X505)
  L-homoserine + acetyl-CoA = O-acetyl-L-homoserine + CoA [RHEA:13701]

Pathway: L-lysine biosynthesis via DAP pathway (amino-acid biosynthesis) in Mogibacterium kristiansenii.
